Phosphatidylethanolamine biosynthesis in Psychrobacillus vulpis

Class: Phospholipid metabolism. Proteins placed by automatic annotation (unreviewed entries).

Other members. Genes: FG384_13655 (A0A544TP72)
